One subsystem of EMBL GEMs Deinococcus peraridilitoris DSM 19664, a genome-scale metabolic model of Deinococcus peraridilitoris DSM 19664: 7 reactions and 9 genes.
The model file names no subsystems; reactions are grouped by the subsystem or pathway that their identifiers have in BiGG, VMH, KEGG or MetaCyc, so a group may be only a fragment of its pathway.

reaction | equation | compartment | EC | gene rule | PMID
3-hydroxyacyl-CoA dehydratase (3-hydroxyisobutyryl-CoA) (mitochondria) | H2O + 2-Methylprop-2-enoyl-CoA => (S)-3-Hydroxyisobutyryl-CoA | cytosol | 4.2.1.17 | - | -
2 Methylprop 2 enoyl CoA  2 Methylbut 2 enoyl CoA | H2O + Trans-2-Methylbut-2-enoyl-CoA <=> (S)-3-Hydroxy-2-methylbutyryl-CoA | cytosol | 4.2.1.17 | WP_015236984.1 | -
3 hydroxyacyl CoA dehydrogenase  2 Methylacetoacetyl CoA | NAD+ + (S)-3-Hydroxy-2-methylbutyryl-CoA <=> H+ + NADH + 2-Methyl-3-acetoacetyl-CoA | cytosol | 1.1.1.35 | WP_015237519.1 | -
2-Methylacetyl-CoA thiolase | CoA + 2-Methyl-3-acetoacetyl-CoA => Acetyl-CoA + Propanoyl-CoA | cytosol | 2.3.1.9 | WP_015234473.1 or WP_015237518.1 | -
2-oxoisovalerate dehydrogenase (acylating; 4-methyl-2-oxopentaoate) | 4-Methyl-2-oxopentanoate + CoA + NAD+ => CO2 + NADH + Isovaleryl-CoA | cytosol | 1.2.1.25 | (WP_015234738.1 and WP_015234740.1 and WP_015235039.1 and WP_015235042.1) or (WP_015234738.1 and WP_015234740.1 and WP_015235042.1 and WP_083865703.1) | -
2-oxoisovalerate dehydrogenase (acylating; 3-methyl-2-oxobutanoate) | 3-Methyl-2-oxobutanoate + CoA + NAD+ => CO2 + NADH + Isobutyryl-CoA | cytosol | 1.2.1.25 | (WP_015234738.1 and WP_015234740.1 and WP_015235039.1 and WP_015235042.1) or (WP_015234738.1 and WP_015234740.1 and WP_015235042.1 and WP_083865703.1) | -
2-oxoisovalerate dehydrogenase (acylating; 3-methyl-2-oxopentanoate) | (S)-3-Methyl-2-oxopentanoate + CoA + NAD+ => CO2 + NADH + 2-Methylbutanoyl-CoA | cytosol | 1.2.1.25 | (WP_015234738.1 and WP_015234740.1 and WP_015235039.1 and WP_015235042.1) or (WP_015234738.1 and WP_015234740.1 and WP_015235042.1 and WP_083865703.1) | -

Subsystem: Valine, leucine and isoleucine degradation